FMN biosynthesis in Ciceribacter lividus

Class: Cofactor biosynthesis. Proteins placed by automatic annotation (unreviewed entries).

Sub-pathway: FMN from riboflavin (ATP route)
Step 1 of 1: riboflavin kinase (EC 2.7.1.26); FAD synthase (EC 2.7.7.2). Genes: DFR48_103372 (A0A6I7HQ87)
  riboflavin + ATP = FMN + ADP + H(+) [RHEA:14357]
  FMN + ATP + H(+) = FAD + diphosphate [RHEA:17237]
